One subsystem of AGORA2 Haemophilus sputorum HK 2154, a genome-scale metabolic model of Haemophilus sputorum HK 2154, version 2.01: 13 reactions and 16 genes.
Reactions are grouped by the subsystem they have in other AGORA2 strains.

reaction | equation | compartment | EC | gene rule | PMID
Acetyl Coenzyme A C-Acetyltransferase | 2 Acetyl-CoA <-> Acetoacetyl-CoA + CoA | cytoplasm | 2.3.1.9 | HMPREF1128_RS02625 or HMPREF1128_RS02625 [WP_007525269.1] or HMPREF1128_RS02625 | -
anthranilate synthase | chorismate + L-glutamine -> anthranilate + L-glutamate + H+ + Pyruvate | cytoplasm | 4.1.3.27 | 1078483.3.1158_1.peg or 1078483.3.1159_2.peg | -
anthranilate phosphoribosyltransferase | anthranilate + 5-Phospho-alpha-D-ribose 1-diphosphate -> Diphosphate + N-(5-Phospho-D-ribosyl)anthranilate | cytoplasm | 2.4.2.18 | 1078483.3.1169_5.peg | -
phosphoribosylanthranilate isomerase | N-(5-Phospho-D-ribosyl)anthranilate <-> 1-(2-Carboxyphenylamino)-1-deoxy-D-ribulose 5-phosphate | cytoplasm | 5.3.1.24 | 1078483.3.593_9_6.peg | -
indole-3-glycerol-phosphate synthase | 1-(2-Carboxyphenylamino)-1-deoxy-D-ribulose 5-phosphate + H+ -> C-(3-Indolyl)-glycerol 3-phosphate + CO2 + H2O | cytoplasm | 4.1.1.48 | 1078483.3.593_9_6.peg | -
tryptophan synthase (indoleglycerol phosphate) | C-(3-Indolyl)-glycerol 3-phosphate + L-serine -> Glyceraldehyde 3-phosphate + H2O + L-tryptophan | cytoplasm | 4.2.1.20 | 1078483.3.147_11.peg or 1078483.3.148_10.peg | -
(1S,2R)-1-C-(indol-3-yl)glycerol 3-phosphate | C-(3-Indolyl)-glycerol 3-phosphate <-> Glyceraldehyde 3-phosphate + Indole | cytoplasm | 4.2.1.20 | (trpB [HMPREF1128_RS00730] and trpA [HMPREF1128_RS00735]) or hemB [HMPREF1128_RS00145] | -
tryptophan synthase (indole) | Indole + L-serine -> H2O + L-tryptophan | cytoplasm | 4.2.1.122, 4.2.1.20 | (trpA [HMPREF1128_RS00735] and trpB [HMPREF1128_RS00730]) or hemB [HMPREF1128_RS00145] | -
anthranilate synthase 2 | chorismate + Ammonium -> anthranilate + H2O + H+ + Pyruvate | cytoplasm | 4.1.3.27 | HMPREF1128_RS05800 and trpE [HMPREF1128_RS05795] | -
5-(2-Formylethyl)-4,6-dihydroxypicolinate: NADP+ Oxidoreductase | 5-(beta-Formylethyl)-4,6-dihydroxypicolinate + H2O + NADP+ <-> 5-(beta-Carboxyethyl)-4,6-dihydroxypicolinate + 2 H+ + NADPH | cytoplasm | - | asd [WP_007526951.1] or HMPREF1128_RS06105 [WP_007525390.1] or asd [HMPREF1128_RS09180] or HMPREF1128_RS06105 | -
5-(2-Formylethyl)-4,6-dihydroxypicolinate: NAD+ Oxidoreductase | 5-(beta-Formylethyl)-4,6-dihydroxypicolinate + H2O + NAD+ <-> 5-(beta-Carboxyethyl)-4,6-dihydroxypicolinate + 2 H+ + NADH | cytoplasm | - | asd [WP_007526951.1] or HMPREF1128_RS06105 [WP_007525390.1] or asd [HMPREF1128_RS09180] or HMPREF1128_RS06105 | -
Catalase | 2 3-hydroxyanthranilate + 4 O2 -> Cinnavalininate + 2 Hydrogen peroxide + 4 H+ + 2 superoxide | cytoplasm | 1.11.1.6 | HMPREF1128_RS05335 [WP_007524914.1] or HMPREF1128_RS05335 | -
Picolinic Acid Decarboxylase | cis,cis-2-amino-3-(3-oxoprop-1-enyl)but-2-enedioate + H+ -> 2-aminomuconate 6-semialdehyde(1-) + CO2 | cytoplasm | 4.1.1.45 | pckA [WP_007523621.1] | -

Subsystem: Tryptophan metabolism